A KEGG organism pathway
Organism: Tsuneonella dongtanensis (Prokaryotes > Bacteria > Alphaproteobacteria > Tsuneonella)
Projected from a reference pathway through KEGG orthologs, so not all of it need apply to this organism.

Reaction sequence 1
1. Propanoyl-CoA => (S)-Methylmalonyl-CoA. ATP + Propanoyl-CoA + HCO3- <=> ADP + Orthophosphate + (S)-Methylmalonyl-CoA (R01859, EC 6.4.1.3). Catalysed by propionyl-CoA carboxylase alpha subunit: accA1_1 (A6F68_01895); propionyl-CoA carboxylase beta subunit: accD5 (A6F68_01886).
2. (S)-Methylmalonyl-CoA <=> (R)-Methylmalonyl-CoA. (R)-Methylmalonyl-CoA <=> (S)-Methylmalonyl-CoA (R02765, EC 5.1.99.1). Catalysed by methylmalonyl-CoA/ethylmalonyl-CoA epimerase: A6F68_01888.
3. (R)-Methylmalonyl-CoA <=> Succinyl-CoA (R00833, EC 5.4.99.2). Catalysed by methylmalonyl-CoA mutase: scpA_1 (A6F68_01891).

Further reactions
- Propenoyl-CoA <=> 3-Hydroxypropionyl-CoA. 3-Hydroxypropionyl-CoA <=> Propenoyl-CoA + H2O (R03045, EC 4.2.1.17). Catalysed by enoyl-CoA hydratase: echA8_3 (A6F68_02808).
- 3-Oxopropanoate => Acetyl-CoA. 3-Oxopropanoate + CoA + NAD+ <=> Acetyl-CoA + CO2 + NADH + H+ (R00705, EC 1.2.1.18, 1.2.1.27). Catalysed by malonate-semialdehyde dehydrogenase (acetylating) / methylmalonate-semialdehyde dehydrogenase: mmsA (A6F68_00850).
- 3-Oxopropanoate => Acetyl-CoA. 3-Oxopropanoate + CoA + NADP+ <=> Acetyl-CoA + CO2 + NADPH + H+ (R00706, EC 1.2.1.18). Catalysed by malonate-semialdehyde dehydrogenase (acetylating) / methylmalonate-semialdehyde dehydrogenase: mmsA.
- Propanoyl-CoA <=> Propionyladenylate. Propionyladenylate + CoA <=> AMP + Propanoyl-CoA (R00926, EC 6.2.1.1). Catalysed by acetyl-CoA synthetase: acsA (A6F68_02503).
- Propionyladenylate <=> Propanoate. ATP + Propanoate <=> Diphosphate + Propionyladenylate (R01354, EC 6.2.1.1). Catalysed by acetyl-CoA synthetase: acsA.
- Thiamin diphosphate + 2-Oxobutanoate => 2-(alpha-Hydroxypropyl)thiamine diphosphate. 2-Oxobutanoate + Thiamin diphosphate <=> 2-(alpha-Hydroxypropyl)thiamine diphosphate + CO2 (R10996, EC 1.2.4.4). Catalysed by 2-oxoisovalerate dehydrogenase E1 component subunit alpha: bkdA1 (A6F68_02030); 2-oxoisovalerate dehydrogenase E1 component subunit beta: bkdA2 (A6F68_02031).
- 2-(alpha-Hydroxypropyl)thiamine diphosphate + Enzyme N6-(lipoyl)lysine <=> Enzyme N6-(S-propyldihydrolipoyl)lysine + Thiamin diphosphate (R10997, EC 1.2.4.4). Catalysed by 2-oxoisovalerate dehydrogenase E1 component subunit alpha: bkdA1; 2-oxoisovalerate dehydrogenase E1 component subunit beta: bkdA2.
- Enzyme N6-(S-propyldihydrolipoyl)lysine => Enzyme N6-(dihydrolipoyl)lysine + Propanoyl-CoA. Propanoyl-CoA + Enzyme N6-(dihydrolipoyl)lysine <=> CoA + Enzyme N6-(S-propyldihydrolipoyl)lysine (R10998, EC 2.3.1.168). Catalysed by 2-oxoisovalerate dehydrogenase E2 component (dihydrolipoyl transacylase): bkdB (A6F68_02032).
- Enzyme N6-(dihydrolipoyl)lysine => Enzyme N6-(lipoyl)lysine. Enzyme N6-(dihydrolipoyl)lysine + NAD+ <=> Enzyme N6-(lipoyl)lysine + NADH + H+ (R07618, EC 1.8.1.4). Catalysed by dihydrolipoyl dehydrogenase: lpd3 (A6F68_01312), lpd (A6F68_02340).
- Acetyl-CoA => Malonyl-CoA. ATP + Acetyl-CoA + HCO3- <=> ADP + Orthophosphate + Malonyl-CoA (R00742, EC 6.4.1.2). Catalysed by acetyl-CoA carboxylase, biotin carboxylase subunit: accC (A6F68_02697); acetyl-CoA carboxylase carboxyl transferase subunit alpha: accA (A6F68_01903); acetyl-CoA carboxylase carboxyl transferase subunit beta: accD (A6F68_01390); acetyl-CoA carboxylase biotin carboxyl carrier protein: accB (A6F68_02696).
- (S)-Methylmalonate semialdehyde => Propanoyl-CoA. (S)-Methylmalonate semialdehyde + CoA + NAD+ <=> Propanoyl-CoA + CO2 + NADH + H+ (R00935, EC 1.2.1.27). Catalysed by malonate-semialdehyde dehydrogenase (acetylating) / methylmalonate-semialdehyde dehydrogenase: mmsA.
- Succinate <=> Succinyl-CoA. ATP + Succinate + CoA <=> ADP + Orthophosphate + Succinyl-CoA (R00405, EC 6.2.1.5). Catalysed by succinyl-CoA synthetase alpha subunit: sucD (A6F68_01316); succinyl-CoA synthetase beta subunit: sucC (A6F68_00635).

Compounds on the reference map, across all species
Acetyl-CoA; Succinate; Thiamin diphosphate; Malonyl-CoA; Succinyl-CoA; beta-Alanine; Propanoyl-CoA; 2-Oxobutanoate; Glycerone phosphate; Propanoate; (S)-Lactate; 3-Oxopropanoate; (S)-Lactaldehyde; Propanal; Acrylic acid; Methylglyoxal; Propane-1,2-diol; (S)-Methylmalonyl-CoA; Propynoate; Lactoyl-CoA; Propenoyl-CoA; 3-Hydroxypropanoate; (R)-Methylmalonyl-CoA; Methylmalonate; 2-Methylcitrate; beta-Alanyl-CoA; Propanoyl phosphate; (Z)-But-2-ene-1,2,3-tricarboxylate; (2S,3R)-3-Hydroxybutane-1,2,3-tricarboxylate; Hydroxyacetone; 3-Hydroxypropionyl-CoA; Propane-1-ol; Propionyladenylate; 2-Hydroxybutanoic acid; 3-Oxopropionyl-CoA; (S)-Methylmalonate semialdehyde; Enzyme N6-(lipoyl)lysine; Enzyme N6-(dihydrolipoyl)lysine; 2-(alpha-Hydroxypropyl)thiamine diphosphate; Enzyme N6-(S-propyldihydrolipoyl)lysine; 2-Methyl-trans-aconitate

The pathway described above: Propanoate metabolism - Tsuneonella dongtanensis
KEGG pathway ado00640
Class: Metabolism > Carbohydrate metabolism

Modules complete in this genome
- Propanoyl-CoA metabolism, propanoyl-CoA => succinyl-CoA (M00741)

Related pathways
- Glycolysis / Gluconeogenesis; Citrate cycle (TCA cycle); Glycine, serine and threonine metabolism; Cysteine and methionine metabolism; Valine, leucine and isoleucine degradation; beta-Alanine metabolism; Pyruvate metabolism; C5-Branched dibasic acid metabolism; Pantothenate and CoA biosynthesis
